A/V-type ATP synthase in Candidatus Nitrosomarinus catalina SPOT01

Genome GCF_002156965.1 (Nitrososphaerota); 7 of 8 orthologous groups present.

- NtpA, Archaeal/vacuolar-type H+-ATPase catalytic subunit A/Vma1 (COG1155; EC 7.1.2.2): NMSP_RS07725 (WP_086908196.1, 592 aa)
  ATP + H2O + 4 H(+)(in) = ADP + phosphate + 5 H(+)(out)
- NtpB, Archaeal/vacuolar-type H+-ATPase subunit B/Vma2 (COG1156; EC 7.1.2.2): NMSP_RS07720 (WP_086908195.1, 461 aa)
  ATP + H2O + 4 H(+)(in) = ADP + phosphate + 5 H(+)(out)
- NtpI, Archaeal/vacuolar-type H+-ATPase subunit I/STV1 (COG1269; EC 7.1.2.2): NMSP_RS07735 (WP_086908198.1, 699 aa)
  ATP + H2O + 4 H(+)(in) = ADP + phosphate + 5 H(+)(out)
- NtpE, Archaeal/vacuolar-type H+-ATPase subunit E/Vma4 (COG1390; EC 7.1.2.2): NMSP_RS07730 (WP_086908197.1, 204 aa)
  ATP + H2O + 4 H(+)(in) = ADP + phosphate + 5 H(+)(out)
- NtpD, Archaeal/vacuolar-type H+-ATPase subunit D/Vma8 (COG1394; EC 7.1.2.2): NMSP_RS07715 (WP_086908194.1, 210 aa)
  ATP + H2O + 4 H(+)(in) = ADP + phosphate + 5 H(+)(out)
- NtpF, Archaeal/vacuolar-type H+-ATPase subunit F/Vma7 (COG1436; EC 7.1.2.2): NMSP_RS02630 (WP_086907316.1, 97 aa)
  ATP + H2O + 4 H(+)(in) = ADP + phosphate + 5 H(+)(out)
- NtpC, Archaeal/vacuolar-type H+-ATPase subunit C/Vma6 (COG1527; EC 7.1.2.2): NMSP_RS05470 (WP_192866147.1, 340 aa), NMSP_RS07755 (WP_086908202.1, 344 aa)
  ATP + H2O + 4 H(+)(in) = ADP + phosphate + 5 H(+)(out)
Not found in this genome: NtpH (COG2811)
